Alpha-ribazole biosynthesis in Paraburkholderia dinghuensis

Class: Nucleoside biosynthesis. Proteins placed by automatic annotation (unreviewed entries).

Sub-pathway: alpha-ribazole from 5,6-dimethylbenzimidazole
Step 1 of 2: nicotinate-nucleotide--dimethylbenzimidazole phosphoribosyltransferase (EC 2.4.2.21). Genes: cobT (D1Y85_05320, A0A3N6Q0J0)
  5,6-dimethylbenzimidazole + nicotinate beta-D-ribonucleotide = alpha-ribazole 5'-phosphate + nicotinate + H(+) [RHEA:11196]
